# Secondary metabolism > terpenoids > carotenoid biosynthesis > apocarotenoids > zaxinone synthase (ZAS)

Organism: Citrus clementina
Source: MapMan bin assignment (PLAZA 5.0)

Genes assigned to this bin (1):
- LOC18055345 (carotenoid 9,10(9',10')-cleavage dioxygenase 1)

Identifier: 9.1.6.3.3
Parent bin: Secondary metabolism > terpenoids > carotenoid biosynthesis > apocarotenoids
